EMBL GEMs Campylobacter pinnipediorum subsp pinnipediorum RM17260: Tyrosine, Tryptophan, and Phenylalanine Metabolism
Organism: Campylobacter pinnipediorum subsp pinnipediorum RM17260
12 reactions and 11 genes.
The model file names no subsystems; reactions are grouped by the subsystem or pathway that their identifiers have in BiGG, VMH, KEGG or MetaCyc, so a group may be only a fragment of its pathway.

reaction | equation | compartment | EC | gene rule | PMID
3-deoxy-D-arabino-heptulosonate 7-phosphate synthetase | D-Erythrose 4-phosphate + H2O + Phosphoenolpyruvate -> 2-Dehydro-3-deoxy-D-arabino-heptonate 7-phosphate + Phosphate | cytosol | 2.5.1.54 | WP_069636266.1 | -
3-dehydroquinate synthase | 2-Dehydro-3-deoxy-D-arabino-heptonate 7-phosphate -> 3-Dehydroquinate + Phosphate | cytosol | 4.2.3.4 | WP_078440572.1 | -
3-dehydroquinate dehydratase, irreversible | 3-Dehydroquinate -> 3-Dehydroshikimate + H2O | cytosol | 4.2.1.10 | WP_078415284.1 | -
Shikimate dehydrogenase | 3-Dehydroshikimate + H+ + NADPH <-> NADP+ + Shikimate | cytosol | 1.1.1.282 | WP_069632744.1 | -
Shikimate kinase | ATP + Shikimate -> ADP + H+ + Shikimate 5-phosphate | cytosol | 2.7.1.71 | WP_069637049.1 | -
3-phosphoshikimate 1-carboxyvinyltransferase | Phosphoenolpyruvate + Shikimate 5-phosphate <-> 5-O-(1-Carboxyvinyl)-3-phosphoshikimate + Phosphate | cytosol | 2.5.1.19 | WP_078440583.1 | -
Chorismate synthase | 5-O-(1-Carboxyvinyl)-3-phosphoshikimate -> Chorismate + Phosphate | cytosol | 4.2.3.5 | WP_078440918.1 | -
Chorismate mutase | Chorismate -> Prephenate | cytosol | 5.4.99.5 | WP_078440846.1 | -
Prephenate dehydrogenase | NAD+ + Prephenate -> 3-(4-Hydroxyphenyl)pyruvate + CO2 + NADH | cytosol | 1.3.1.12 | - | -
Tyrosine transaminase | 2-Oxoglutarate + L-Tyrosine <-> 3-(4-Hydroxyphenyl)pyruvate + L-Glutamate | cytosol | 2.6.1.1, 2.6.1.5, 2.6.1.57 | WP_078440575.1 or WP_078440845.1 | -
Phenylalanine transaminase | 2-Oxoglutarate + L-Phenylalanine <-> L-Glutamate + Phenylpyruvate | cytosol | 2.6.1.9 | WP_078398138.1 or WP_078440575.1 or WP_078440845.1 | -
Prephenate dehydratase | H+ + Prephenate -> CO2 + H2O + Phenylpyruvate | cytosol | 4.2.1.91 | WP_078440846.1 | -

Genes: WP_078440846.1, WP_078440918.1, WP_069636266.1, WP_078440572.1, WP_078415284.1, WP_078398138.1, WP_078440575.1, WP_078440845.1, WP_078440583.1, WP_069632744.1, WP_069637049.1